Cell cycle organisation > DNA replication > elongation > single-stranded-DNA binding RPA complex > component RPA3
Eragrostis curvula, MapMan bin assignment (PLAZA 5.0)

Identifier: 13.2.3.5.3
Parent bin: Cell cycle organisation > DNA replication > elongation > single-stranded-DNA binding RPA complex

Genes assigned to this bin (2):
- EJB05_05604
- EJB05_32115
